Porphyrin metabolism - Alkalihalobacillus sp. LMS39
KEGG pathway alkl00860
Organism: Alkalihalobacillus sp. LMS39 (Prokaryotes > Bacteria > Bacilli > Alkalihalobacillus)
Genes are placed on KEGG's reference pathway by orthology. The organism may not use every step.
Class: Metabolism > Metabolism of cofactors and vitamins

Porphyrins are a group of chemical compounds with the backbone ring structure consisting of four linked pyrrole units. Metal complexes of porphyrins, as well as those of corrinoids with the one-carbon shorter ring structure, play important biological roles. They include iron-containing heme, magnesium-containing chlorophyll, nickel-containing coenzyme F430 and cobalt-containing cobamide (such as vitamin B12 coenzyme) as shown in this map.

## Cobalamin biosynthesis, cobyrinate a,c-diamide => cobalamin (module M00122, complete in this genome)
1. Cob(II)yrinate a,c diamide => Adenosyl cobyrinate a,c diamide. 2 ATP + 2 Cob(II)yrinate a,c diamide + [Reduced NADPH---hemoprotein reductase] <=> 2 Triphosphate + 2 Adenosyl cobyrinate a,c diamide + [Oxidized NADPH---hemoprotein reductase] (R12184, EC 2.5.1.17). Catalysed by cob(I)alamin adenosyltransferase: MM271_14220.
2. Adenosyl cobyrinate a,c diamide => Adenosyl cobyrinate hexaamide. Adenosyl cobyrinate a,c diamide + 4 L-Glutamine + 4 ATP + 4 H2O <=> Adenosyl cobyrinate hexaamide + 4 L-Glutamate + 4 Orthophosphate + 4 ADP (R05225, EC 6.3.5.10). Catalysed by adenosylcobyric acid synthase: MM271_14240.
3. Adenosyl cobyrinate hexaamide => Adenosyl cobinamide. ATP + Adenosyl cobyrinate hexaamide + (R)-1-Aminopropan-2-ol <=> ADP + Orthophosphate + Adenosyl cobinamide (R07302, EC 6.3.1.10). Catalysed by adenosylcobinamide-phosphate synthase: cbiB (MM271_14255).
4. Adenosyl cobinamide => Adenosyl cobinamide phosphate. Adenosyl cobinamide + ATP <=> Adenosyl cobinamide phosphate + ADP (R05221, EC 2.7.1.156). Catalysed by adenosylcobinamide kinase / adenosylcobinamide-phosphate guanylyltransferase: MM271_14225, MM271_14245. Alternatively: Adenosyl cobinamide + GTP <=> Adenosyl cobinamide phosphate + GDP (R06558, EC 2.7.1.156). Catalysed by adenosylcobinamide kinase / adenosylcobinamide-phosphate guanylyltransferase: MM271_14225, MM271_14245.
  Alternative to steps 3-4: Adenosyl cobyrinate hexaamide => Adenosyl cobinamide phosphate. Adenosyl cobyrinate hexaamide + D-1-Aminopropan-2-ol O-phosphate + ATP <=> Adenosyl cobinamide phosphate + ADP + Orthophosphate (R06529, EC 6.3.1.10). Catalysed by adenosylcobinamide-phosphate synthase: cbiB.
5. Adenosyl cobinamide phosphate => Adenosine-GDP-cobinamide. Adenosyl cobinamide phosphate + GTP <=> Adenosine-GDP-cobinamide + Diphosphate (R05222, EC 2.7.7.62). Catalysed by adenosylcobinamide kinase / adenosylcobinamide-phosphate guanylyltransferase: MM271_14225, MM271_14245.
6. New starting compound: Dimethylbenzimidazole => N1-(5-Phospho-alpha-D-ribosyl)-5,6-dimethylbenzimidazole. Nicotinate D-ribonucleotide + Dimethylbenzimidazole <=> Nicotinate + N1-(5-Phospho-alpha-D-ribosyl)-5,6-dimethylbenzimidazole + H+ (R04148, EC 2.4.2.21). Catalysed by nicotinate-nucleotide--dimethylbenzimidazole phosphoribosyltransferase: cobT (MM271_10545).
7. N1-(5-Phospho-alpha-D-ribosyl)-5,6-dimethylbenzimidazole => alpha-Ribazole. N1-(5-Phospho-alpha-D-ribosyl)-5,6-dimethylbenzimidazole + H2O <=> alpha-Ribazole + Orthophosphate (R04594, EC 3.1.3.73). Catalysed by alpha-ribazole phosphatase: MM271_06195.
8. Adenosine-GDP-cobinamide + alpha-Ribazole => Cobamide coenzyme. Cobamide coenzyme + GMP <=> Adenosine-GDP-cobinamide + alpha-Ribazole (R05223, EC 2.7.8.26). Catalysed by adenosylcobinamide-GDP ribazoletransferase: cobS (MM271_14235).

## Heme biosynthesis, bacteria, glutamyl-tRNA => coproporphyrin III => heme (module M00926, complete in this genome)
1. L-Glutamyl-tRNA(Glu) => (S)-4-Amino-5-oxopentanoate. L-Glutamyl-tRNA(Glu) + NADPH + H+ <=> (S)-4-Amino-5-oxopentanoate + tRNA(Glu) + NADP+ (R04109, EC 1.2.1.70). Catalysed by glutamyl-tRNA reductase: hemA (MM271_19425).
2. (S)-4-Amino-5-oxopentanoate => 5-Aminolevulinate. 5-Aminolevulinate <=> (S)-4-Amino-5-oxopentanoate (R02272, EC 5.4.3.8). Catalysed by glutamate-1-semialdehyde 2,1-aminomutase: MM271_05125, hemL (MM271_19400).
3. 5-Aminolevulinate => Porphobilinogen. 2 5-Aminolevulinate <=> Porphobilinogen + 2 H2O (R00036, EC 4.2.1.24). Catalysed by porphobilinogen synthase: hemB (MM271_19405).
4. Porphobilinogen => Hydroxymethylbilane. 4 Porphobilinogen + H2O <=> Hydroxymethylbilane + 4 Ammonia (R00084, EC 2.5.1.61). Catalysed by hydroxymethylbilane synthase: hemC (MM271_19415).
5. Hydroxymethylbilane => Uroporphyrinogen III. Hydroxymethylbilane <=> Uroporphyrinogen III + H2O (R03165, EC 4.2.1.75). Catalysed by uroporphyrinogen-III synthase: MM271_11990, MM271_19410; uroporphyrinogen III methyltransferase / synthase: cobA (MM271_10470).
6. Uroporphyrinogen III => Coproporphyrinogen III. Uroporphyrinogen III <=> Coproporphyrinogen III + 4 CO2 (R03197, EC 4.1.1.37). Catalysed by uroporphyrinogen decarboxylase: hemE (MM271_07870).
7. Coproporphyrinogen III => Coproporphyrin III. Coproporphyrinogen III + 3 Oxygen <=> Coproporphyrin III + 3 Hydrogen peroxide (R04178, EC 1.3.3.15). Catalysed by protoporphyrinogen/coproporphyrinogen III oxidase: hemY (MM271_07880).
8. Coproporphyrin III => Fe-coproporphyrin III. Fe-coproporphyrin III + 2 H+ <=> Coproporphyrin III + Fe2+ (R11329, EC 4.99.1.9). Catalysed by protoporphyrin/coproporphyrin ferrochelatase: hemH (MM271_07875).
9. Fe-coproporphyrin III => Heme. Fe-coproporphyrin III + 2 Hydrogen peroxide <=> Heme + 2 CO2 + 4 H2O (R11522, EC 1.3.98.5). Catalysed by hydrogen peroxide-dependent heme synthase: MM271_22965.

## Cobalamin biosynthesis, anaerobic, uroporphyrinogen III => sirohydrochlorin => cobyrinate a,c-diamide (module M00924, partly present)
1. Uroporphyrinogen III => Precorrin 2. 2 S-Adenosyl-L-methionine + Uroporphyrinogen III <=> 2 S-Adenosyl-L-homocysteine + Precorrin 2 (R03194, EC 2.1.1.107). Catalysed by uroporphyrinogen III methyltransferase / synthase: cobA.
2. Precorrin 2 => Sirohydrochlorin. Precorrin 2 + NAD+ <=> Sirohydrochlorin + NADH + H+ (R03947, EC 1.3.1.76). Catalysed by precorrin-2 dehydrogenase: MM271_10480.
3. Sirohydrochlorin => Cobalt-sirohydrochlorin. Sirohydrochlorin + Cobalt ion <=> Cobalt-sirohydrochlorin + 2 H+ (R05807, EC 4.99.1.3). Catalysed by sirohydrochlorin cobaltochelatase: MM271_10475, MM271_10500.
4. Cobalt-sirohydrochlorin => Cobalt-factor III. Cobalt-sirohydrochlorin + S-Adenosyl-L-methionine <=> Cobalt-factor III + S-Adenosyl-L-homocysteine (R05808, EC 2.1.1.151). Catalysed by precorrin-2/cobalt-factor-2 C20-methyltransferase: cobI (MM271_10525).
5. Cobalt-factor III => Cobalt-precorrin 4. S-Adenosyl-L-methionine + Cobalt-factor III + Reduced acceptor <=> S-Adenosyl-L-homocysteine + Cobalt-precorrin 4 + Acceptor (R11580, EC 2.1.1.272). Catalysed by cobalt-factor III methyltransferase: cobJ (MM271_10495).
6. Cobalt-precorrin 4 => Cobalt-precorrin 5A. Cobalt-precorrin 4 + S-Adenosyl-L-methionine <=> Cobalt-precorrin 5A + S-Adenosyl-L-homocysteine (R05810, EC 2.1.1.271). Catalysed by precorrin-4/cobalt-precorrin-4 C11-methyltransferase: cobM (MM271_10530).
7. Cobalt-precorrin 5A => Cobalt-precorrin 5B. Cobalt-precorrin 5A + H2O <=> Cobalt-precorrin 5B + Acetaldehyde (R07772, EC 3.7.1.12). Catalysed by cobalt-precorrin 5A hydrolase: MM271_10535.
8. Cobalt-precorrin 5B => Cobalt-precorrin 6. Cobalt-precorrin 5B + S-Adenosyl-L-methionine <=> Cobalt-precorrin 6 + S-Adenosyl-L-homocysteine (R07773, EC 2.1.1.195). Catalysed by cobalt-precorrin-5B (C1)-methyltransferase: MM271_10515.
9. Cobalt-precorrin 6 => Cobalt-dihydro-precorrin 6. Cobalt-precorrin 6 + NADH + H+ <=> Cobalt-dihydro-precorrin 6 + NAD+ (R05812, EC 1.3.1.106). Catalysed by precorrin-6A/cobalt-precorrin-6A reductase: cobK (MM271_10505).
10. Cobalt-dihydro-precorrin 6 => Cobalt-precorrin 7. Cobalt-dihydro-precorrin 6 + S-Adenosyl-L-methionine <=> Cobalt-precorrin 7 + S-Adenosyl-L-homocysteine + CO2 (R07774, EC 2.1.1.196). Catalysed by precorrin-6B C5,15-methyltransferase / cobalt-precorrin-6B C5,C15-methyltransferase: cbiE (MM271_10520).
11. Cobalt-precorrin 7 => Cobalt-precorrin 8. Cobalt-precorrin 7 + S-Adenosyl-L-methionine <=> Cobalt-precorrin 8 + S-Adenosyl-L-homocysteine (R07775, EC 2.1.1.289). Catalysed by precorrin-6B C5,15-methyltransferase / cobalt-precorrin-6B C5,C15-methyltransferase: cbiE.
12. Cobalt-precorrin 8 <=> Cobyrinate (R05814, EC 5.4.99.60). Catalysed by precorrin-8X/cobalt-precorrin-8 methylmutase: MM271_10510.
13. Cobyrinate => Cob(II)yrinate a,c diamide. Cobyrinate + 2 L-Glutamine + 2 ATP + 2 H2O <=> Cob(II)yrinate a,c diamide + 2 L-Glutamate + 2 ADP + 2 Orthophosphate (R05815, EC 6.3.5.11). Catalysed by cobyrinic acid a,c-diamide synthase: MM271_10540.

## Heme biosynthesis, plants and bacteria, glutamate => heme (module M00121, partly present)
1. L-Glutamate => L-Glutamyl-tRNA(Glu). Reaction R05578. No gene is listed for this step.
2. L-Glutamyl-tRNA(Glu) => (S)-4-Amino-5-oxopentanoate. Reaction R04109 (hemA), as in step 1 of module M00926.
3. (S)-4-Amino-5-oxopentanoate => 5-Aminolevulinate. Reaction R02272 (MM271_05125, hemL), as in step 2 of module M00926.
4. 5-Aminolevulinate => Porphobilinogen. Reaction R00036 (hemB), as in step 3 of module M00926.
5. Porphobilinogen => Hydroxymethylbilane. Reaction R00084 (hemC), as in step 4 of module M00926.
6. Hydroxymethylbilane => Uroporphyrinogen III. Reaction R03165 (MM271_11990, MM271_19410, cobA), as in step 5 of module M00926.
7. Uroporphyrinogen III => Coproporphyrinogen III. Reaction R03197 (hemE), as in step 6 of module M00926.
8. Coproporphyrinogen III => Protoporphyrinogen IX. Reaction R03220 or R06895. No gene is listed for this step.
9. Protoporphyrinogen IX => Protoporphyrin. Protoporphyrinogen IX + 3 Oxygen <=> Protoporphyrin + 3 Hydrogen peroxide (R03222, EC 1.3.3.4). Catalysed by protoporphyrinogen/coproporphyrinogen III oxidase: hemY.
10. Protoporphyrin => Heme. Protoporphyrin + Fe2+ <=> Heme + 2 H+ (R00310, EC 4.98.1.1). Catalysed by protoporphyrin/coproporphyrin ferrochelatase: hemH.

## Cobalamin biosynthesis, aerobic, uroporphyrinogen III => precorrin 2 => cobyrinate a,c-diamide (module M00925, partly present)
1. Uroporphyrinogen III => Precorrin 2. Reaction R03194 (cobA), as in step 1 of module M00924.
2. Precorrin 2 => Precorrin 3A. S-Adenosyl-L-methionine + Precorrin 2 <=> S-Adenosyl-L-homocysteine + Precorrin 3A + H+ (R03948, EC 2.1.1.130). Catalysed by precorrin-2/cobalt-factor-2 C20-methyltransferase: cobI.
3. Precorrin 3A => Precorrin 3B. Reaction R05217. No gene is listed for this step.
4. Precorrin 3B => Precorrin 4. Reaction R05180. No gene is listed for this step.
5. Precorrin 4 => Precorrin 5. S-Adenosyl-L-methionine + Precorrin 4 <=> S-Adenosyl-L-homocysteine + Precorrin 5 (R05181, EC 2.1.1.133). Catalysed by precorrin-4/cobalt-precorrin-4 C11-methyltransferase: cobM.
6. Precorrin 5 => Precorrin 6X. Reaction R05219. No gene is listed for this step.
7. Precorrin 6X => Precorrin 6Y. Precorrin 6Y + NADP+ <=> Precorrin 6X + NADPH + H+ (R05150, EC 1.3.1.54). Catalysed by precorrin-6A/cobalt-precorrin-6A reductase: cobK.
8. Precorrin 6Y => Precorrin 8X. 2 S-Adenosyl-L-methionine + Precorrin 6Y <=> 2 S-Adenosyl-L-homocysteine + Precorrin 8X + CO2 (R05149, EC 2.1.1.132). Catalysed by precorrin-6B C5,15-methyltransferase / cobalt-precorrin-6B C5,C15-methyltransferase: cbiE.
9. Precorrin 8X <=> Hydrogenobyrinate (R05177, EC 5.4.99.61). Catalysed by precorrin-8X/cobalt-precorrin-8 methylmutase: MM271_10510.
10. Hydrogenobyrinate => Hydrogenobyrinate a,c diamide. Hydrogenobyrinate + 2 L-Glutamine + 2 ATP + 2 H2O <=> Hydrogenobyrinate a,c diamide + 2 Orthophosphate + 2 L-Glutamate + 2 ADP (R05224, EC 6.3.5.9). Catalysed by cobyrinic acid a,c-diamide synthase: MM271_10540.
11. Hydrogenobyrinate a,c diamide => Cob(II)yrinate a,c diamide. Reaction R05227. No gene is listed for this step.

## Further reactions
  Fe-coproporphyrin III => Heme. Fe-coproporphyrin III + 2 S-Adenosyl-L-methionine <=> Heme + 2 CO2 + 2 5'-Deoxyadenosine + 2 L-Methionine (R12002, EC 1.3.98.6). Catalysed by AdoMet-dependent heme synthase: MM271_09265.
  Cob(I)yrinate a,c diamide => Adenosyl cobyrinate a,c diamide. Cob(I)yrinate a,c diamide + ATP <=> Adenosyl cobyrinate a,c diamide + Triphosphate (R05220, EC 2.5.1.17). Catalysed by cob(I)alamin adenosyltransferase: MM271_14220.
  Uroporphyrinogen I => Coproporphyrinogen I. Uroporphyrinogen I <=> Coproporphyrinogen I + 4 CO2 (R04972, EC 4.1.1.37). Catalysed by uroporphyrinogen decarboxylase: hemE.
  Heme => Heme O. Heme + H2O + trans,trans-Farnesyl diphosphate <=> Heme O + Diphosphate (R07411, EC 2.5.1.141). Catalysed by heme o synthase: cyoE (MM271_17370).
  Heme O => Heme A. Heme O + H2O + 2 Acceptor <=> Heme A + 2 Reduced acceptor (R07412, EC 1.17.99.9). Catalysed by heme a synthase: MM271_17375.
  Heme => 5-Oxo-delta-bilirubin + Fe2+. Heme + 5 Reduced acceptor + 4 Oxygen <=> 5-Oxo-delta-bilirubin + Fe2+ + Formaldehyde + 5 Acceptor + 4 H2O (R10468, EC 1.14.99.48). Catalysed by heme oxygenase (staphylobilin-producing): MM271_02645, MM271_15145.
  Cob(I)alamin => Cobamide coenzyme. ATP + Cob(I)alamin <=> Triphosphate + Cobamide coenzyme (R01492, EC 2.5.1.17). Catalysed by cob(I)alamin adenosyltransferase: MM271_14220.
  L-Threonine O-3-phosphate => D-1-Aminopropan-2-ol O-phosphate. L-Threonine O-3-phosphate <=> D-1-Aminopropan-2-ol O-phosphate + CO2 (R06530, EC 4.1.1.81). Catalysed by threonine-phosphate decarboxylase: cobD (MM271_14250).
  Cobinamide => Adenosyl cobinamide. ATP + Cobinamide <=> Triphosphate + Adenosyl cobinamide (R07268, EC 2.5.1.17). Catalysed by cob(I)alamin adenosyltransferase: MM271_14220.

## Modules complete in this genome
  Cobalamin biosynthesis, cobyrinate a,c-diamide => cobalamin (M00122)
  Heme biosynthesis, bacteria, glutamyl-tRNA => coproporphyrin III => heme (M00926)
